Pathway: Biosynthesis of enediyne antibiotics - Bradyrhizobium betae
KEGG pathway bbet01059
Organism: Bradyrhizobium betae (Prokaryotes > Bacteria > Alphaproteobacteria > Bradyrhizobium)
The steps and any description are KEGG's general ones. This genome's genes are matched to them by orthology.
Class: Metabolism > Metabolism of terpenoids and polyketides

Genes
  F8237_09490: epoxide hydrolase [K21159]
